Glyoxylate cycle in Barrientosiimonas humi

Class: Carbohydrate metabolism. Proteins placed by automatic annotation (unreviewed entries).

Sub-pathway: (S)-malate from isocitrate
Step 2 of 2: malate synthase (EC 2.3.3.9). Genes: FB554_1739 (A0A542XCP4), FB554_1883 (A0A542XD11)
  glyoxylate + acetyl-CoA + H2O = (S)-malate + CoA + H(+) [RHEA:18181]
